# Lipid metabolism > lipid degradation > fatty acid degradation > core beta-oxidation > 3-ketoacyl-CoA thiolase (KAT)

Organism: Malus domestica
Source: MapMan bin assignment (PLAZA 5.0)

Genes assigned to this bin (4):
- MD04G1003800
- MD05G1179100
- MD06G1074100
- MD10G1167800

Identifier: 5.7.3.2.3
Parent bin: Lipid metabolism > lipid degradation > fatty acid degradation > core beta-oxidation
